(R)-mevalonate biosynthesis in Carlito syrichta

Class: Metabolic intermediate biosynthesis. Proteins placed by automatic annotation (unreviewed entries).

Sub-pathway: (R)-mevalonate from acetyl-CoA
Step 2 of 3: hydroxymethylglutaryl-CoA synthase (EC 2.3.3.10). Genes: LOC103272125 (A0A1U7UCF2), HMGCS2 (A0A1U7UCF7), LOC103274843 (A0A1U7UX34)
  acetoacetyl-CoA + acetyl-CoA + H2O = (3S)-3-hydroxy-3-methylglutaryl-CoA + CoA + H(+) [RHEA:10188]
Step 3 of 3: hydroxymethylglutaryl-CoA reductase (NADPH) (EC 1.1.1.34). Genes: HMGCR (A0A1U7UAD9)
  (R)-mevalonate + 2 NADP(+) + CoA = (3S)-3-hydroxy-3-methylglutaryl-CoA + 2 NADPH + 2 H(+) [RHEA:15989]
